One subsystem of EMBL GEMs Aidingimonas halophila DSM 19219, a genome-scale metabolic model of Aidingimonas halophila DSM 19219: 5 reactions and 3 genes.
The model file names no subsystems; reactions are grouped by the subsystem or pathway that their identifiers have in BiGG, VMH, KEGG or MetaCyc, so a group may be only a fragment of its pathway.

1. Acyl Carrier Protein Synthase, EC 3.6.1.-
   CoA + H2O → 2 H+ + Pantetheine 4'-phosphate + Adenosine 3',5'-bisphosphate  (cytosol)
   Genes: WP_092570801.1

2. Hydroxymethylpyrimidine kinase (CTP)
   4-Amino-5-hydroxymethyl-2-methylpyrimidine + CTP → 4-Amino-2-methyl-5-phosphomethylpyrimidine + CDP + H+  (cytosol)
   Genes: WP_092568818.1

3. Hydroxymethylpyrimidine kinase (UTP)
   4-Amino-5-hydroxymethyl-2-methylpyrimidine + UTP → 4-Amino-2-methyl-5-phosphomethylpyrimidine + H+ + UDP  (cytosol)
   Genes: WP_092568818.1

4. Hydroxymethylpyrimidine kinase (GTP)
   4-Amino-5-hydroxymethyl-2-methylpyrimidine + GTP → 4-Amino-2-methyl-5-phosphomethylpyrimidine + GDP + H+  (cytosol)
   Genes: WP_092568818.1

5. Phosphopantothenate-cysteine ligase, EC 6.3.2.5
   D-4'-Phosphopantothenate + CTP + L-Cysteine → N-((R)-4-Phosphopantothenoyl)-L-cysteine + CDP + H+ + Phosphate  (cytosol)
   Genes: WP_092568597.1

Genes: WP_092570801.1, WP_092568818.1, WP_092568597.1

Subsystem: Vitamins and Cofactor Biosynthesis